DNA damage response > DNA damage sensing and signalling > DNA damage checkpoint activation > 9-1-1 DNA damage sensor complex > component RAD1-LIKE
Phyllostachys edulis, MapMan bin assignment (PLAZA 5.0)

Identifier: 14.1.3.2.2
Parent bin: DNA damage response > DNA damage sensing and signalling > DNA damage checkpoint activation > 9-1-1 DNA damage sensor complex

Genes assigned to this bin (2):
- PH02Gene13025
- PH02Gene14480
